L-proline biosynthesis in Parablautia intestinalis

Class: Amino-acid biosynthesis. Proteins placed by automatic annotation (unreviewed entries).

Sub-pathway: L-glutamate 5-semialdehyde from L-glutamate
Step 1 of 2: glutamate 5-kinase (EC 2.7.2.11). Genes: proB (D7V94_09955, A0A3A9AJ21)
  L-glutamate + ATP = L-glutamyl 5-phosphate + ADP [RHEA:14877]
Step 2 of 2: glutamate-5-semialdehyde dehydrogenase (EC 1.2.1.41). Genes: proA (D7V94_15610, A0A3A9AF84)
  L-glutamate 5-semialdehyde + phosphate + NADP(+) = L-glutamyl 5-phosphate + NADPH + H(+) [RHEA:19541]

Sub-pathway: L-proline from L-glutamate 5-semialdehyde
Step 1 of 1: pyrroline-5-carboxylate reductase (EC 1.5.1.2). Genes: proC (D7V94_21435, A0A3A9AIG4)
  L-proline + NADP(+) = (S)-1-pyrroline-5-carboxylate + NADPH + 2 H(+) [RHEA:14109]
  L-proline + NAD(+) = (S)-1-pyrroline-5-carboxylate + NADH + 2 H(+) [RHEA:14105]
